NPHP3
Organism: Homo sapiens

Predicted complexes listed under this subunit:
1. NPHP3, SNX11 [hu.MAP, hu.MAP2, hu.MAP3]